Organism: Holdemania filiformis. Proteins placed by automatic annotation (unreviewed entries).

Sub-pathway: (S)-lactate from pyruvate
Step 1 of 1: L-lactate dehydrogenase (EC 1.1.1.27). Genes: ldh (DWY25_13445, A0A412FSU5)
  (S)-lactate + NAD(+) = pyruvate + NADH + H(+) [RHEA:23444]

Pathway: pyruvate fermentation to lactate (fermentation) in Holdemania filiformis.
